Predicted complex ABCA10-ABCA6-ABCA8
Organism: Homo sapiens
Complex Portal accession: CPX-13943

Components:
1. ABCA8 (ABC-type organic anion transporter ABCA8, UniProt O94911)
2. ABCA6 (ATP-binding cassette sub-family A member 6, UniProt Q8N139)
3. ABCA10 (ATP-binding cassette sub-family A member 10, UniProt Q8WWZ4)

hu.MAP: huMAP3_10648.1
Evidence: machine learning method evidence used in automatic assertion (ECO:0008004)